Pantothenate and CoA biosynthesis - Magallana angulata (Portugese oyster)
KEGG pathway canu00770
Organism: Magallana angulata (Portugese oyster) (Eukaryotes > Animals > other Protostomes > Mollusks)
Derived from the reference map by orthology, which does not show that the pathway is active here.
Class: Metabolism > Metabolism of cofactors and vitamins

## Coenzyme A biosynthesis, pantothenate => CoA (module M00120, complete in this genome)
(1) Pantothenate => D-4'-Phosphopantothenate. ATP + Pantothenate <=> ADP + D-4'-Phosphopantothenate (R03018, EC 2.7.1.33). Catalysed by type II pantothenate kinase: 128181020.
(2) D-4'-Phosphopantothenate => (R)-4'-Phosphopantothenoyl-L-cysteine. ATP + D-4'-Phosphopantothenate + L-Cysteine <=> AMP + Diphosphate + (R)-4'-Phosphopantothenoyl-L-cysteine (R04230, EC 6.3.2.51). Catalysed by phosphopantothenate---cysteine ligase (ATP): 128186049.
(3) (R)-4'-Phosphopantothenoyl-L-cysteine => Pantetheine 4'-phosphate. (R)-4'-Phosphopantothenoyl-L-cysteine <=> Pantetheine 4'-phosphate + CO2 (R03269, EC 4.1.1.36). Catalysed by phosphopantothenoylcysteine decarboxylase: 128188466.
(4) Pantetheine 4'-phosphate <=> Dephospho-CoA. ATP + Pantetheine 4'-phosphate <=> Diphosphate + Dephospho-CoA (R03035, EC 2.7.7.3). Catalysed by phosphopantetheine adenylyltransferase / dephospho-CoA kinase: 128164212.
(5) Dephospho-CoA => CoA. ATP + Dephospho-CoA <=> ADP + CoA (R00130, EC 2.7.1.24). Catalysed by phosphopantetheine adenylyltransferase / dephospho-CoA kinase: 128164212.

## Pyrimidine degradation, uracil => beta-alanine, thymine => 3-aminoisobutanoate (module M00046, complete in this genome)
(1) Uracil <=> 5,6-Dihydrouracil. 5,6-Dihydrouracil + NADP+ <=> Uracil + NADPH + H+ (R00978, EC 1.3.1.2). Catalysed by dihydropyrimidine dehydrogenase (NADP+): 128165909.
(2) 5,6-Dihydrouracil => 3-Ureidopropionate. 5,6-Dihydrouracil + H2O <=> 3-Ureidopropionate (R02269, EC 3.5.2.2). Catalysed by dihydropyrimidinase: 128161948.
(3) 3-Ureidopropionate => beta-Alanine. 3-Ureidopropionate + H2O <=> beta-Alanine + CO2 + Ammonia (R00905, EC 3.5.1.6). Catalysed by beta-ureidopropionase: 128186789.
(4) New starting compound: Thymine => (R)-5,6-Dihydrothymine. (R)-5,6-Dihydrothymine + NADP+ <=> Thymine + NADPH + H+ (R01415, EC 1.3.1.2). Catalysed by dihydropyrimidine dehydrogenase (NADP+): 128165909.
(5) (R)-5,6-Dihydrothymine => (R)-3-Ureidoisobutyrate. (R)-5,6-Dihydrothymine + H2O <=> (R)-3-Ureidoisobutyrate (R03055, EC 3.5.2.2). Catalysed by dihydropyrimidinase: 128161948.
(6) (R)-3-Ureidoisobutyrate => (R)-3-Amino-2-methylpropanoate. (R)-3-Ureidoisobutyrate + H2O <=> (R)-3-Amino-2-methylpropanoate + CO2 + Ammonia (R04666, EC 3.5.1.6). Catalysed by beta-ureidopropionase: 128186789.

## Further reactions
* L-Aspartate => beta-Alanine. L-Aspartate <=> beta-Alanine + CO2 (R00489, EC 4.1.1.11). Catalysed by sulfinoalanine decarboxylase / aspartate 1-decarboxylase: 128177848, 128190349, 128168181.
* Spermine => 3-Aminopropanal. Spermine + Oxygen + H2O <=> Spermidine + 3-Aminopropanal + Hydrogen peroxide (R09076, EC 1.5.3.17). Catalysed by polyamine oxidase: 128161486.
* 3-Aminopropanal => beta-Alanine. 3-Aminopropanal + NAD+ + H2O <=> beta-Alanine + NADH + H+ (R00904, EC 1.2.1.3). Catalysed by aldehyde dehydrogenase (NAD+): 128177101, 128183517.
* CoA + Apo-[acyl-carrier protein] => Acyl-carrier protein + Adenosine 3',5'-bisphosphate. CoA + Apo-[acyl-carrier protein] <=> Adenosine 3',5'-bisphosphate + Acyl-carrier protein (R01625, EC 2.7.8.-). Catalysed by 4'-phosphopantetheinyl transferase: 128191762.
* Pantetheine => Pantetheine 4'-phosphate. ATP + Pantetheine <=> ADP + Pantetheine 4'-phosphate (R02971, EC 2.7.1.33). Catalysed by type II pantothenate kinase: 128181020.
* Pantetheine => Pantothenate. Pantetheine + H2O <=> Pantothenate + Cysteamine (R02973, EC 3.5.1.92). Catalysed by pantetheine hydrolase: 128187257.
* N-((R)-Pantothenoyl)-L-cysteine => (R)-4'-Phosphopantothenoyl-L-cysteine. ATP + N-((R)-Pantothenoyl)-L-cysteine <=> ADP + (R)-4'-Phosphopantothenoyl-L-cysteine (R04391, EC 2.7.1.33). Catalysed by type II pantothenate kinase: 128181020.

## Modules complete in this genome
* Pyrimidine degradation, uracil => beta-alanine, thymine => 3-aminoisobutanoate (M00046)
* Coenzyme A biosynthesis, pantothenate => CoA (M00120)
